# Glycerophospholipid metabolism - Chlorella variabilis
KEGG pathway cvr00564
Organism: Chlorella variabilis (Eukaryotes > Plants > Green algae > Trebouxiophyceae)
Genes are placed on KEGG's reference pathway by orthology. The organism may not use every step.
Class: Metabolism > Lipid metabolism

[Phosphatidylethanolamine (PE) biosynthesis, ethanolamine => PE (module M00092, complete in this genome)]
1) Ethanolamine => Ethanolamine phosphate. ATP + Ethanolamine <=> ADP + Ethanolamine phosphate (R01468, EC 2.7.1.82). Catalysed by choline/ethanolamine kinase: CHLNCDRAFT_136960.
2) Ethanolamine phosphate => CDP-ethanolamine. CTP + Ethanolamine phosphate <=> Diphosphate + CDP-ethanolamine (R02038, EC 2.7.7.14). Catalysed by ethanolamine-phosphate cytidylyltransferase: CHLNCDRAFT_25204.
3) CDP-ethanolamine => Phosphatidylethanolamine. CDP-ethanolamine + 1,2-Diacyl-sn-glycerol <=> CMP + Phosphatidylethanolamine (R02057, EC 2.7.8.1). Catalysed by ethanolaminephosphotransferase: CHLNCDRAFT_57872.

[Phosphatidylcholine (PC) biosynthesis, choline => PC (module M00090, partly present)]
1) Choline => Choline phosphate. ATP + Choline <=> ADP + Choline phosphate (R01021, EC 2.7.1.32). Catalysed by choline/ethanolamine kinase: CHLNCDRAFT_136960.
2) Choline phosphate => CDP-choline. CTP + Choline phosphate <=> Diphosphate + CDP-choline (R01890, EC 2.7.7.15). Catalysed by choline-phosphate cytidylyltransferase: CHLNCDRAFT_136458.
3) CDP-choline => Phosphatidylcholine. Reaction R01321. No gene is listed for this step.

[Phosphatidylethanolamine (PE) biosynthesis, PA => PS => PE (module M00093, partly present)]
1) Phosphatidate => CDP-diacylglycerol. CTP + Phosphatidate <=> Diphosphate + CDP-diacylglycerol (R01799, EC 2.7.7.41). Catalysed by phosphatidate cytidylyltransferase: CHLNCDRAFT_143470, CHLNCDRAFT_20445.
2) CDP-diacylglycerol => Phosphatidylserine. Reaction R01800. No gene is listed for this step.
3) Phosphatidylserine => Phosphatidylethanolamine. Phosphatidylserine <=> Phosphatidylethanolamine + CO2 (R02055, EC 4.1.1.65). Catalysed by phosphatidylserine decarboxylase: CHLNCDRAFT_16852.

[Further reactions]
Phosphatidyl-N-methylethanolamine => Phosphatidyl-N-dimethylethanolamine. S-Adenosyl-L-methionine + Phosphatidyl-N-methylethanolamine <=> S-Adenosyl-L-homocysteine + Phosphatidyl-N-dimethylethanolamine (R03424, EC 2.1.1.71). Catalysed by phosphatidyl-N-methylethanolamine N-methyltransferase: CHLNCDRAFT_137846.
Phosphatidyl-N-dimethylethanolamine => Phosphatidylcholine. S-Adenosyl-L-methionine + Phosphatidyl-N-dimethylethanolamine <=> S-Adenosyl-L-homocysteine + Phosphatidylcholine (R01320, EC 2.1.1.71). Catalysed by phosphatidyl-N-methylethanolamine N-methyltransferase: CHLNCDRAFT_137846.
Phosphatidate => 1,2-Diacyl-sn-glycerol. Phosphatidate + H2O <=> 1,2-Diacyl-sn-glycerol + Orthophosphate (R02239, EC 3.1.3.4). Catalysed by phospholipid phosphatase: CHLNCDRAFT_136211; diacylglycerol diphosphate phosphatase / phosphatidate phosphatase: CHLNCDRAFT_145559, CHLNCDRAFT_20972.
1,2-Diacyl-sn-glycerol => Phosphatidate. ATP + 1,2-Diacyl-sn-glycerol <=> ADP + Phosphatidate (R02240, EC 2.7.1.107). Catalysed by diacylglycerol kinase (ATP): CHLNCDRAFT_133577, CHLNCDRAFT_139349.
1,2-Diacyl-sn-glycerol => Diacylglycerylhomoserine. 1,2-Diacyl-sn-glycerol + S-Adenosyl-L-methionine <=> Diacylglycerylhomoserine + 5'-Methylthioadenosine (R09072). Catalysed by betaine lipid synthase: CHLNCDRAFT_139629.
Diacylglycerylhomoserine => Diacylglyceryl-N,N,N-trimethylhomoserine. Diacylglycerylhomoserine + 3 S-Adenosyl-L-methionine <=> Diacylglyceryl-N,N,N-trimethylhomoserine + 3 S-Adenosyl-L-homocysteine (R09073). Catalysed by betaine lipid synthase: CHLNCDRAFT_139629.
Phosphatidylcholine => 1-Acyl-sn-glycero-3-phosphocholine. Phosphatidylcholine + H2O <=> 1-Acyl-sn-glycero-3-phosphocholine + Fatty acid (R01315, EC 3.1.1.4). Catalysed by secretory phospholipase A2: CHLNCDRAFT_142560; TAG lipase / steryl ester hydrolase / phospholipase A2 / LPA acyltransferase: CHLNCDRAFT_142167, CHLNCDRAFT_144397.
1-Acyl-sn-glycero-3-phosphocholine => Phosphatidylcholine. Acyl-CoA + 1-Acyl-sn-glycero-3-phosphocholine <=> CoA + Phosphatidylcholine (R01318, EC 2.3.1.23). Catalysed by lysophosphatidylcholine acyltransferase / lyso-PAF acetyltransferase: CHLNCDRAFT_135018; lysophospholipid acyltransferase: CHLNCDRAFT_20761.
Phosphatidylcholine => 2-Acyl-sn-glycero-3-phosphocholine. Phosphatidylcholine + H2O <=> 2-Acyl-sn-glycero-3-phosphocholine + Fatty acid (R01316, EC 3.1.1.32). Catalysed by phospholipase A1: CHLNCDRAFT_133423.
1-Acyl-sn-glycero-3-phosphocholine => sn-Glycero-3-phosphocholine. 1-Acyl-sn-glycero-3-phosphocholine + H2O <=> sn-Glycero-3-phosphocholine + Fatty acid (R02746, EC 3.1.1.5). Catalysed by lysophospholipase III: CHLNCDRAFT_144143.
sn-Glycero-3-phosphocholine => sn-Glycerol 3-phosphate + Choline. sn-Glycero-3-phosphocholine + H2O <=> Choline + sn-Glycerol 3-phosphate (R01030, EC 3.1.4.46). Catalysed by glycerophosphodiester phosphodiesterase: CHLNCDRAFT_138426, CHLNCDRAFT_138688.
sn-Glycerol 3-phosphate <=> Glycerone phosphate. sn-Glycerol 3-phosphate + NAD+ <=> Glycerone phosphate + NADH + H+ (R00842, EC 1.1.1.8). Catalysed by glycerol-3-phosphate dehydrogenase (NAD+): CHLNCDRAFT_134409, GPD1 (CHLNCDRAFT_23323).
1-Acyl-sn-glycerol 3-phosphate => Phosphatidate. Phosphatidate + CoA <=> 1-Acyl-sn-glycerol 3-phosphate + Acyl-CoA (R02241, EC 2.3.1.51). Catalysed by 1-acyl-sn-glycerol-3-phosphate acyltransferase: CHLNCDRAFT_32827; lysophospholipid acyltransferase: CHLNCDRAFT_20761; TAG lipase / steryl ester hydrolase / phospholipase A2 / LPA acyltransferase: CHLNCDRAFT_142167, CHLNCDRAFT_144397.
sn-Glycerol 3-phosphate <=> Glycerone phosphate. sn-Glycerol 3-phosphate + FAD <=> Glycerone phosphate + FADH2 (R00848, EC 1.1.5.3). Catalysed by glycerol-3-phosphate dehydrogenase: CHLNCDRAFT_136099.
CDP-glycerol => sn-Glycerol 3-phosphate. CDP-glycerol + H2O <=> CMP + sn-Glycerol 3-phosphate (R00855, EC 3.6.1.16). Catalysed by manganese-dependent ADP-ribose/CDP-alcohol diphosphatase: CHLNCDRAFT_138033, CHLNCDRAFT_36248.
Phosphatidylserine => 2-Acyl-sn-glycero-3-phosphoserine. Phosphatidylserine + H2O <=> 2-Acyl-sn-glycero-3-phosphoserine + Fatty acid (R04034, EC 3.1.1.32). Catalysed by phospholipase A1: CHLNCDRAFT_133423.
2-Acyl-sn-glycero-3-phosphocholine => sn-Glycero-3-phosphocholine. 2-Acyl-sn-glycero-3-phosphocholine + H2O <=> sn-Glycero-3-phosphocholine + Fatty acid (R02747, EC 3.1.1.5). Catalysed by lysophospholipase II: CHLNCDRAFT_138369.
Phosphatidylethanolamine => Ethanolamine phosphate + 1,2-Diacyl-sn-glycerol. Phosphatidylethanolamine + H2O <=> 1,2-Diacyl-sn-glycerol + Ethanolamine phosphate (R02052, EC 3.1.4.62). Catalysed by ceramide phosphoethanolamine synthase / phosphatidylethanolamine phospholipase C: CHLNCDRAFT_17179.
Ethanolamine phosphate => Acetaldehyde. Ethanolamine phosphate + H2O <=> Acetaldehyde + Ammonia + Orthophosphate (R00748, EC 4.2.3.2). Catalysed by ethanolamine-phosphate phospho-lyase: CHLNCDRAFT_19399.
Phosphatidylethanolamine => 1-Acyl-sn-glycero-3-phosphoethanolamine. Phosphatidylethanolamine + H2O <=> 1-Acyl-sn-glycero-3-phosphoethanolamine + Fatty acid (R02053, EC 3.1.1.4). Catalysed by secretory phospholipase A2: CHLNCDRAFT_142560; TAG lipase / steryl ester hydrolase / phospholipase A2 / LPA acyltransferase: CHLNCDRAFT_142167, CHLNCDRAFT_144397.
sn-Glycero-3-phosphoethanolamine => Ethanolamine + sn-Glycerol 3-phosphate. sn-Glycero-3-phosphoethanolamine + H2O <=> Ethanolamine + sn-Glycerol 3-phosphate (R01470, EC 3.1.4.46). Catalysed by glycerophosphodiester phosphodiesterase: CHLNCDRAFT_138426, CHLNCDRAFT_138688.
1-Acyl-sn-glycero-3-phosphoethanolamine => Phosphatidylethanolamine. Phosphatidylethanolamine + CoA <=> 1-Acyl-sn-glycero-3-phosphoethanolamine + Acyl-CoA (R04480, EC 2.3.1.23). Catalysed by lysophospholipid acyltransferase: CHLNCDRAFT_20761.
Phosphatidylethanolamine => 2-Acyl-sn-glycero-3-phosphoethanolamine. Phosphatidylethanolamine + H2O <=> 2-Acyl-sn-glycero-3-phosphoethanolamine + Fatty acid (R02054, EC 3.1.1.32). Catalysed by phospholipase A1: CHLNCDRAFT_133423.
2-Acyl-sn-glycero-3-phosphoethanolamine => sn-Glycero-3-phosphoethanolamine. 2-Acyl-sn-glycero-3-phosphoethanolamine + H2O <=> Fatty acid + sn-Glycero-3-phosphoethanolamine (R03417, EC 3.1.1.5). Catalysed by lysophospholipase II: CHLNCDRAFT_138369.
Phosphatidylethanolamine => Phosphatidylserine. Phosphatidylethanolamine + L-Serine <=> Phosphatidylserine + Ethanolamine (R07376, EC 2.7.8.29). Catalysed by phosphatidylserine synthase 2: CHLNCDRAFT_30982.
CDP-diacylglycerol => Phosphatidylglycerophosphate. CDP-diacylglycerol + sn-Glycerol 3-phosphate <=> CMP + Phosphatidylglycerophosphate (R01801, EC 2.7.8.5). Catalysed by CDP-diacylglycerol---glycerol-3-phosphate 3-phosphatidyltransferase: CHLNCDRAFT_133303, CHLNCDRAFT_141225, CHLNCDRAFT_51707.
Phosphatidylglycerophosphate => Phosphatidylglycerol. Phosphatidylglycerophosphate + H2O <=> Phosphatidylglycerol + Orthophosphate (R02029, EC 3.1.3.27). Catalysed by phosphatidylglycerophosphatase: CHLNCDRAFT_139031.
CDP-diacylglycerol + Phosphatidylglycerol => Cardiolipin. Phosphatidylglycerol + CDP-diacylglycerol <=> Cardiolipin + CMP (R02030, EC 2.7.8.41). Catalysed by cardiolipin synthase (CMP-forming): CHLNCDRAFT_143934.
Monolysocardiolipin => Cardiolipin. Acyl-CoA + Monolysocardiolipin <=> CoA + Cardiolipin (R09037, EC 2.3.1.-). Catalysed by monolysocardiolipin acyltransferase: CHLNCDRAFT_135912, CHLNCDRAFT_35242.
CDP-diacylglycerol => 1-Phosphatidyl-D-myo-inositol. CDP-diacylglycerol + myo-Inositol <=> CMP + 1-Phosphatidyl-D-myo-inositol (R01802, EC 2.7.8.11). Catalysed by CDP-diacylglycerol--inositol 3-phosphatidyltransferase: CHLNCDRAFT_19755.
1-Acylglycerophosphoinositol => 1-Phosphatidyl-D-myo-inositol. Acyl-CoA + 1-Acylglycerophosphoinositol <=> CoA + 1-Phosphatidyl-D-myo-inositol (R09034, EC 2.3.1.-). Catalysed by lysophospholipid acyltransferase: CHLNCDRAFT_20761.
1-Acyl-sn-glycero-3-phosphoserine => Phosphatidylserine. Acyl-CoA + 1-Acyl-sn-glycero-3-phosphoserine <=> CoA + Phosphatidylserine (R09035, EC 2.3.1.-). Catalysed by lysophospholipid acyltransferase: CHLNCDRAFT_20761.
1-Acyl-sn-glycero-3-phosphoglycerol => Phosphatidylglycerol. Acyl-CoA + 1-Acyl-sn-glycero-3-phosphoglycerol <=> CoA + Phosphatidylglycerol (R09036, EC 2.3.1.-). Catalysed by lysophosphatidylcholine acyltransferase / lyso-PAF acetyltransferase: CHLNCDRAFT_135018; lysophospholipid acyltransferase: CHLNCDRAFT_20761.
L-Serine => Ethanolamine. L-Serine <=> Ethanolamine + CO2 (R12757, EC 4.1.1.-). Catalysed by serine decarboxylase: CHLNCDRAFT_53969.

[Modules complete in this genome]
Phosphatidylethanolamine (PE) biosynthesis, ethanolamine => PE (M00092)
